Organism: Setaria viridis
Source: MapMan bin assignment (PLAZA 5.0)

5-aminolevulinic acid formation (6):
LOC117860801 LOC117838070 LOC117859571 LOC117847001 LOC117862550 LOC117858536

Uroporphyrinogen III formation (4):
- LOC117840093 (uroporphyrinogen-III synthase, chloroplastic)
- LOC117840410 (uroporphyrinogen-III synthase, chloroplastic)
- LOC117848872 (porphobilinogen deaminase, chloroplastic)
- LOC117852193 (delta-aminolevulinic acid dehydratase, chloroplastic)

Siroheme (2):
- LOC117838524 (sirohydrochlorin ferrochelatase, chloroplastic)
- LOC117856627 (S-adenosyl-L-methionine-dependent uroporphyrinogen III methyltransferase, chloroplastic)

Protoporphyrin IX formation (6):
LOC117863526, LOC117858775, LOC117846945, LOC117858503, LOC117838253, LOC117861221

Heme and modification (6):
- LOC117858081 (ferrochelatase-2, chloroplastic)
- LOC117851803 (heme oxygenase 1, chloroplastic)
- LOC117852989 (ferrochelatase-1, chloroplastic)
- LOC117853783 (heme oxygenase 1, chloroplastic)
- LOC117857311 (phytochromobilin:ferredoxin oxidoreductase, chloroplastic)
- LOC117840392 (probable inactive heme oxygenase 2, chloroplastic)

MapMan bin: Coenzyme metabolism > tetrapyrrol biosynthesis
Identifier: 7.12
Parent bin: Coenzyme metabolism
Child terms with annotated genes: Coenzyme metabolism > tetrapyrrol biosynthesis > 5-aminolevulinic acid formation (6); Coenzyme metabolism > tetrapyrrol biosynthesis > uroporphyrinogen III formation (4); Coenzyme metabolism > tetrapyrrol biosynthesis > siroheme biosynthesis (2); Coenzyme metabolism > tetrapyrrol biosynthesis > protoporphyrin IX formation (6); Coenzyme metabolism > tetrapyrrol biosynthesis > heme biosynthesis and modification (6)
